Protein modification > phosphorylation > TKL protein kinase superfamily > LRR-X protein kinase families > protein kinase (LRR-Xb)
Beta vulgaris, MapMan bin assignment (PLAZA 5.0)

Identifier: 18.4.1.10.2
Parent bin: Protein modification > phosphorylation > TKL protein kinase superfamily > LRR-X protein kinase families

Genes assigned to this bin (8):
EL10Ac1g01596, EL10Ac5g11076, EL10Ac6g15373, EL10Ac3g07393, EL10Ac2g04792, EL10Ac7g18234, EL10Ac6g15221, EL10Ac4g08213
